MapMan bin: RNA processing > pre-mRNA splicing > spliceosome-associated non-snRNP MOS4-associated complex (MAC) > associated components > component MOS2
Species: Erigeron canadensis
Database: MapMan bin assignment (PLAZA 5.0)
Identifier: 16.2.5.2.8
Parent bin: RNA processing > pre-mRNA splicing > spliceosome-associated non-snRNP MOS4-associated complex (MAC) > associated components

Genes assigned to this bin (2):
- ECA233G3653
- ECA248G3611
